Biosynthesis of siderophore group nonribosomal peptides - Corynebacterium marinum
KEGG pathway cmq01053
Organism: Corynebacterium marinum (Prokaryotes > Bacteria > Actinomycetota > Corynebacterium)
Genes are placed on KEGG's reference pathway by orthology. The organism may not use every step.
Class: Metabolism > Metabolism of terpenoids and polyketides

## Reactions
  Chorismate <=> Isochorismate (R01717, EC 5.4.4.2). Catalysed by isochorismate synthase: menF (B840_05410).
  2,3-Dihydroxybenzoate => Enterochelin. 6 ATP + 3 2,3-Dihydroxybenzoate + 3 L-Serine <=> Enterochelin + 6 AMP + 6 Diphosphate (R07644, EC 6.3.2.14). Catalysed by enterobactin synthetase component D / holo-[acyl-carrier protein] synthase: B840_07615.
